Adenosylcobalamin biosynthesis in Planococcus maitriensis

Class: Cofactor biosynthesis. Proteins placed by automatic annotation (unreviewed entries).

Sub-pathway: adenosylcobalamin from cob(II)yrinate a,c-diamide
Step 2 of 7: corrinoid adenosyltransferase (EC 2.5.1.17). Genes: DP119_10250 (A0A365K3P8)
  2 cob(II)yrinate a,c diamide + reduced [electron-transfer flavoprotein] + 2 ATP = 2 adenosylcob(III)yrinate a,c-diamide + 2 triphosphate + oxidized [electron-transfer flavoprotein] + 3 H(+) [RHEA:11528]
  2 cob(II)alamin + reduced [electron-transfer flavoprotein] + 2 ATP = 2 adenosylcob(III)alamin + 2 triphosphate + oxidized [electron-transfer flavoprotein] + 3 H(+) [RHEA:28671]
Step 2 of 7: corrinoid adenosyltransferase (EC 2.5.1.17). Genes: DP119_14525 (A0A365K049), DP119_02165 (A0A365K9X6)
  2 cob(II)alamin + reduced [electron-transfer flavoprotein] + 2 ATP = 2 adenosylcob(III)alamin + 2 triphosphate + oxidized [electron-transfer flavoprotein] + 3 H(+) [RHEA:28671]
  2 cob(II)yrinate a,c diamide + reduced [electron-transfer flavoprotein] + 2 ATP = 2 adenosylcob(III)yrinate a,c-diamide + 2 triphosphate + oxidized [electron-transfer flavoprotein] + 3 H(+) [RHEA:11528]
Step 5 of 7: adenosylcobinamide-phosphate guanylyltransferase (EC 2.7.7.62); adenosylcobinamide kinase (EC 2.7.1.156). Genes: DP119_02145 (A0A365K9N7)
  adenosylcob(III)inamide phosphate + GTP + H(+) = adenosylcob(III)inamide-GDP + diphosphate [RHEA:22712]
  adenosylcob(III)inamide + GTP = adenosylcob(III)inamide phosphate + GDP + H(+) [RHEA:15765]
  adenosylcob(III)inamide + ATP = adenosylcob(III)inamide phosphate + ADP + H(+) [RHEA:15769]
Step 7 of 7: adenosylcobinamide-GDP ribazoletransferase (EC 2.7.8.26). Genes: cobS (DP119_02150, A0A365KC01)
  alpha-ribazole 5'-phosphate + adenosylcob(III)inamide-GDP = adenosylcob(III)alamin 5'-phosphate + GMP + H(+) [RHEA:23560]
  alpha-ribazole + adenosylcob(III)inamide-GDP = adenosylcob(III)alamin + GMP + H(+) [RHEA:16049]

Not placed at a step:
Member: threonine-phosphate decarboxylase (EC 4.1.1.81). Genes: DP119_02140 (A0A365KAW9)
  O-phospho-L-threonine + H(+) = (R)-1-aminopropan-2-yl phosphate + CO2 [RHEA:11492]
Other members. Genes: DP119_02160 (A0A365K9K9), cobD (DP119_02135, A0A365K9M6)
